Pathway: Thiamine metabolism - Paraburkholderia hospita
KEGG pathway phs00730
Organism: Paraburkholderia hospita (Prokaryotes > Bacteria > Betaproteobacteria > Paraburkholderia)
Genes are placed on KEGG's reference pathway by orthology. The organism may not use every step.
Class: Metabolism > Metabolism of cofactors and vitamins

Thiamine biosynthesis, prokaryotes, AIR (+ DXP/glycine) => TMP/TPP (module M00895, partly present):
(1) Sulfur-carrier protein => Adenylyl-[sulfur-carrier protein]. Reaction R07459. No gene is listed for this step.
(2) Adenylyl-[sulfur-carrier protein] => Thiocarboxy-[sulfur-carrier protein]. Reaction R07461. No gene is listed for this step.
(3) New starting compound: Glycine => Iminoglycine. Glycine + Oxygen <=> Iminoglycine + Hydrogen peroxide (R07463, EC 1.4.3.19). Catalysed by glycine oxidase: C2L64_16505.
(4) 1-Deoxy-D-xylulose 5-phosphate + Iminoglycine + Thiocarboxy-[sulfur-carrier protein] => 2-[(2R,5Z)-2-Carboxy-4-methylthiazol-5(2H)-ylidene]ethyl phosphate. 1-Deoxy-D-xylulose 5-phosphate + Iminoglycine + Thiocarboxy-[sulfur-carrier protein] <=> 2-[(2R,5Z)-2-Carboxy-4-methylthiazol-5(2H)-ylidene]ethyl phosphate + Sulfur-carrier protein + 2 H2O (R10247, EC 2.8.1.10). Catalysed by thiazole synthase: C2L64_16495.
(5) 2-[(2R,5Z)-2-Carboxy-4-methylthiazol-5(2H)-ylidene]ethyl phosphate => 2-(2-Carboxy-4-methylthiazol-5-yl)ethyl phosphate. Reaction R09977. No gene is listed for this step.
(6) New starting compound: Aminoimidazole ribotide => 4-Amino-2-methyl-5-(phosphooxymethyl)pyrimidine. Aminoimidazole ribotide + S-Adenosyl-L-methionine <=> 4-Amino-2-methyl-5-(phosphooxymethyl)pyrimidine + 5'-Deoxyadenosine + L-Methionine + Formate + CO (R03472, EC 4.1.99.17). Catalysed by phosphomethylpyrimidine synthase: C2L64_05550.
(7) 4-Amino-2-methyl-5-(phosphooxymethyl)pyrimidine => 4-Amino-5-hydroxymethyl-2-methylpyrimidine diphosphate. ATP + 4-Amino-2-methyl-5-(phosphooxymethyl)pyrimidine <=> ADP + 4-Amino-5-hydroxymethyl-2-methylpyrimidine diphosphate (R04509, EC 2.7.4.7). Catalysed by hydroxymethylpyrimidine/phosphomethylpyrimidine kinase: C2L64_14060, thiD (C2L64_06470).
(8) 4-Amino-5-hydroxymethyl-2-methylpyrimidine diphosphate + 2-(2-Carboxy-4-methylthiazol-5-yl)ethyl phosphate => Thiamin monophosphate. 4-Amino-5-hydroxymethyl-2-methylpyrimidine diphosphate + 2-(2-Carboxy-4-methylthiazol-5-yl)ethyl phosphate <=> Thiamin monophosphate + Diphosphate + CO2 (R10712, EC 2.5.1.3). Catalysed by thiamine-phosphate pyrophosphorylase: C2L64_16490.
(9) Thiamin monophosphate => Thiamin diphosphate. ATP + Thiamin monophosphate <=> ADP + Thiamin diphosphate (R00617, EC 2.7.4.16). Catalysed by thiamine-monophosphate kinase: thiL (C2L64_15555).

Thiamine salvage pathway, HMP/HET => TMP (module M00899, partly present):
(1) 5-(2-Hydroxyethyl)-4-methylthiazole => 4-Methyl-5-(2-phosphooxyethyl)thiazole. Reaction R04448. No gene is listed for this step.
(2) New starting compound: 4-Amino-5-hydroxymethyl-2-methylpyrimidine => 4-Amino-2-methyl-5-(phosphooxymethyl)pyrimidine. ATP + 4-Amino-5-hydroxymethyl-2-methylpyrimidine <=> ADP + 4-Amino-2-methyl-5-(phosphooxymethyl)pyrimidine (R03471, EC 2.7.1.49). Catalysed by hydroxymethylpyrimidine/phosphomethylpyrimidine kinase: C2L64_14060, thiD.
(3) 4-Amino-2-methyl-5-(phosphooxymethyl)pyrimidine => 4-Amino-5-hydroxymethyl-2-methylpyrimidine diphosphate. Reaction R04509 (C2L64_14060, thiD), as in step 7 of module M00895.
(4) 4-Amino-5-hydroxymethyl-2-methylpyrimidine diphosphate + 4-Methyl-5-(2-phosphooxyethyl)thiazole => Thiamin monophosphate. 4-Amino-5-hydroxymethyl-2-methylpyrimidine diphosphate + 4-Methyl-5-(2-phosphooxyethyl)thiazole <=> Diphosphate + Thiamin monophosphate (R03223, EC 2.5.1.3). Catalysed by thiamine-phosphate pyrophosphorylase: C2L64_16490.

Further reactions:
Thiamin monophosphate => Thiamine. Thiamin monophosphate + H2O <=> Thiamine + Orthophosphate (R02135, EC 3.1.3.100). Catalysed by ribosome biogenesis GTPase / thiamine phosphate phosphatase: rsgA (C2L64_04295).
Thiamin diphosphate => Thiamin monophosphate. Thiamin diphosphate + H2O <=> Thiamin monophosphate + Orthophosphate (R00615, EC 3.6.1.-). Catalysed by ribosome biogenesis GTPase / thiamine phosphate phosphatase: rsgA.
Thiamin diphosphate => Thiamin triphosphate. Thiamin diphosphate + ADP <=> Thiamin triphosphate + AMP (R11319, EC 2.7.4.3). Catalysed by adenylate kinase: C2L64_02960.
Thiamine => 4-Amino-5-hydroxymethyl-2-methylpyrimidine + 5-(2-Hydroxyethyl)-4-methylthiazole. Thiamine + H2O <=> 4-Amino-5-hydroxymethyl-2-methylpyrimidine + 5-(2-Hydroxyethyl)-4-methylthiazole + H+ (R02133, EC 3.5.99.2). Catalysed by thiaminase (transcriptional activator TenA): C2L64_34500.
4-Amino-5-aminomethyl-2-methylpyrimidine => 4-Amino-5-hydroxymethyl-2-methylpyrimidine. 4-Amino-5-aminomethyl-2-methylpyrimidine + H2O <=> 4-Amino-5-hydroxymethyl-2-methylpyrimidine + Ammonia (R09993, EC 3.5.99.2). Catalysed by thiaminase (transcriptional activator TenA): C2L64_34500.
D-Glyceraldehyde 3-phosphate + Pyruvate => 1-Deoxy-D-xylulose 5-phosphate. Pyruvate + D-Glyceraldehyde 3-phosphate <=> 1-Deoxy-D-xylulose 5-phosphate + CO2 (R05636, EC 2.2.1.7). Catalysed by 1-deoxy-D-xylulose-5-phosphate synthase: dxs (C2L64_34025), C2L64_31595.
[Enzyme]-cysteine + L-Cysteine => [Enzyme]-S-sulfanylcysteine. [Enzyme]-cysteine + L-Cysteine <=> [Enzyme]-S-sulfanylcysteine + L-Alanine (R07460, EC 2.8.1.7). Catalysed by cysteine desulfurase: C2L64_05925.
